glycolysis IV (plant cytosol)

Organism: Prunus avium
Source: SweetcherryCyc enzyme list, placed on PMN pathways by enzyme name (computationally predicted pathway/genome database)

Identifier: PWY-1042
Synonyms: glycolysis 4
Pathway class: Glycolysis
Part of: superpathway of cytosolic glycolysis (plants), pyruvate dehydrogenase and TCA cycle
Linked pathways: β-D-fructofuranose 6-phosphate -> sucrose degradation III (sucrose invertase)
Evidence in the reference record: computational

Summary (from the reference record of this pathway):
General Background Glycolysis, which was first studied as a pathway for the utilization of glucose, is one of the components of central metabolism, the other two being the pentose phosphate pathway and the TCA cycle II (plants and fungi). As such, its functioning is essential under all conditions of growth because it produces six (β-D-glucose 6-phosphate, β-D-fructofuranose 6-phosphate, glycerone phosphate, 3-phospho-D-glycerate, phosphoenolpyruvate, and pyruvate) of the 13 precursor metabolites that are the starting materials for the biosynthesis of building blocks for macromolecules and other needed small molecules. Glycolysis can be found, if at least in part, in all organisms. Glycolysis has evolved as a catabolic anaerobic pathway that fulfills two essential functions: i) it oxidizes hexoses to generate ATP, reductants and pyruvate, and ii) it is an amphibolic pathway (pathway that involves both catabolism and anabolism) because it can reversibly produce hexoses from various low-molecular weight molecules. Because various degradation pathways feed into glycolysis at many different points, glycolysis or portions of it run in the forward or reverse direction, depending on the carbon source being utilized, in order to satisfy the cell's need for precursor metabolites. This switching of direction is possible because all but two of the enzymatic reactions comprising glycolysis are reversible, and the conversions catalyzed by the two exceptions are rendered functionally reversible by other enzymes (fructose-1,6-bisphosphatase I and phosphoenolpyruvate synthetase) that catalyze different irreversible reactions flowing in the opposite direction. About This Pathway In plants, glycolysis is the predominant pathway fueling respiration (see TCA cycle I (prokaryotic)) because, unlike animal mitochondria, plant mitochondria rarely respire fatty acids. In plants, this pathway occurs in two different subcellular locations: the cytosol and plastids, which are the sites of sucrose degradation III (sucrose invertase) and starch degradation I, respectively. Whereas the plastidic glycolysis pathway (see glycolysis I (from glucose 6-phosphate)) is identical to the conventional microbial glycolysis, the cytosolic pathway (i.e. this pathway) is slightly modified. These pathways can interact with one another though the action of highly selective transporters present in the inner plastid envelope. In chloroplasts in the dark, as well as in plastids of non-photosynthetic tissues, the primary function of glycolysis I (from glucose 6-phosphate) is the degradation of starch to generate carbon skeletons, reductants and ATP for anabolic pathways such as that of fatty acid biosynthesis initiation I via pyruvate decarboxylation to acetyl CoA. In the cytosol, the same products are generated from the degradation of sucrose. In the cytosol, there are two alternative reactions to the plastidic pathway: EC 2.7.1.90 and EC 1.2.1.9. The former represents an alternative to EC 2.7.1.11; this reaction utilizes diphosphate rather than ATP to convert β-D-fructofuranose 6-phosphate to β-D-fructofuranose 1,6-bisphosphate. The plant cytosol lacks soluble inorganic alkaline pyrophosphatases (PPiases) and, consequently, contains higher concentrations of diphosphate (up to 0.3 mM ). It has been proposed that the utilization of pyrophosphate rather than that of ATP in glycolysis is favored under nutritional Pi deprivation or oxygen deficiency [PMID 15012287]. The latter reaction, EC 1.2.1.9, provides a bypass between D-glyceraldehyde 3-phosphate and 3-phospho-D-glycerate, which allows for their conversion without phosphorylation by a non-phosphorylating glyceraldehyde 3-P dehydrogenase [PMID 15012287, 16927206]. This reaction produces NADPH but not ATP.

Reaction steps:
1. ATP + β-D-fructofuranose 6-phosphate => H+ + ADP + β-D-fructofuranose 1,6-bisphosphate (EC 2.7.1.11; 6PFRUCTPHOS-RXN)
   enzyme: 6-phosphofructokinase, encoded by PAV_SC0000636.1_G470.1.MK, PAV_SC0007430.1_G050.1.BR, PAV_SC0008314.1_G010.1.MK, PAV_SC0000800.1_G310.1.MK, PAV_SC0001102.1_G240.1.MK, PAV_SC0000164.1_G350.1.MK, PAV_SC0000212.1_G1190.1.MK, PAV_SC0001529.1_G280.1.MK, PAV_CO4016925.1_G010.1.BR, PAV_SC0000015.1_G140.1.MK, PAV_SC0003894.1_G010.1.MK
2. β-D-fructofuranose 6-phosphate + diphosphate => H+ + phosphate + β-D-fructofuranose 1,6-bisphosphate (EC 2.7.1.90; 2.7.1.90-RXN)
   enzyme: diphosphate:fructose-6-phosphate 1-phosphotransferase, encoded by PAV_SC0001084.1_G010.1.MK, PAV_SC0002206.1_G110.1.MK, PAV_SC0000600.1_G630.1.MK
3. β-D-fructofuranose 1,6-bisphosphate <=> glycerone phosphate + D-glyceraldehyde 3-phosphate (EC 4.1.2.13; F16ALDOLASE-RXN)
   enzyme: fructose-bisphosphate aldolase, encoded by PAV_SC0000044.1_G840.1.MK, PAV_SC0000719.1_G990.1.MK, PAV_SC0007928.1_G010.1.MK, PAV_SC0001181.1_G480.1.MK, PAV_SC0000175.1_G270.1.MK, PAV_SC0000363.1_G340.1.MK, PAV_SC0003283.1_G010.1.MK
   follows step 1
4. glycerone phosphate <=> D-glyceraldehyde 3-phosphate (EC 5.3.1.1; TRIOSEPISOMERIZATION-RXN)
   enzyme: triose-phosphate isomerase, encoded by PAV_SC0000087.1_G230.1.MK, PAV_SC0000087.1_G250.1.MK, PAV_SC0000087.1_G290.1.MK, PAV_SC0000845.1_G200.1.MK, PAV_SC0000251.1_G050.1.MK, PAV_SC0001583.1_G280.1.BR, PAV_CO4001793.1_G010.1.MK, PAV_SC0000554.1_G910.1.MK
5. D-glyceraldehyde 3-phosphate + phosphate + NAD+ <=> H+ + 3-phospho-D-glyceroyl phosphate + NADH (EC 1.2.1.12; GAPOXNPHOSPHN-RXN)
   enzyme: glyceraldehyde-3-phosphate dehydrogenase, encoded by PAV_SC0001080.1_G090.1.MK, PAV_SC0001240.1_G040.1.MK, PAV_SC0001461.1_G070.1.MK, PAV_SC0000261.1_G180.1.MK, PAV_SC0000351.1_G490.1.MK, PAV_SC0003043.1_G090.1.MK
   follows step 3
6. 3-phospho-D-glyceroyl phosphate + ADP <=> 3-phospho-D-glycerate + ATP (EC 2.7.2.3; PHOSGLYPHOS-RXN)
   enzyme: phosphoglycerate kinase, encoded by PAV_SC0004730.1_G020.1.MK, PAV_SC0000672.1_G110.1.MK, PAV_SC0000672.1_G120.1.MK, PAV_SC0000672.1_G130.1.MK, PAV_CO4005331.1_G010.1.BR
7. D-glyceraldehyde 3-phosphate + NADP+ + H2O => 2 H+ + 3-phospho-D-glycerate + NADPH (EC 1.2.1.9; 1.2.1.9-RXN)
   enzyme: NADP-dependent glyceraldehyde-3-phosphate dehydrogenase, encoded by PAV_SC0000557.1_G1170.1.MK
   follows step 4
8. 3-phospho-D-glycerate <=> 2-phospho-D-glycerate (EC 5.4.2.12; 3PGAREARR-RXN)
   enzyme: 2,3-bisphosphoglycerate-independent phosphoglycerate mutase, encoded by PAV_SC0000051.1_G370.1.MK, PAV_SC0001699.1_G580.1.MK
   follows step 6
9. 2-phospho-D-glycerate <=> phosphoenolpyruvate + H2O (EC 4.2.1.11; 2PGADEHYDRAT-RXN)
   enzyme: enolase, encoded by PAV_SC0000062.1_G350.1.MK, PAV_SC0001102.1_G1150.1.MK, PAV_CO4012357.1_G010.1.BR, PAV_SC0000363.1_G160.1.MK, PAV_SC0000383.1_G1270.1.MK
10. H+ + phosphoenolpyruvate + ADP => pyruvate + ATP (EC 2.7.1.40; PEPDEPHOS-RXN)
   enzyme: pyruvate kinase, encoded by PAV_SC0004971.1_G070.1.MK, PAV_SC0000659.1_G440.1.MK, PAV_SC0000672.1_G100.1.MK, PAV_SC0000762.1_G060.1.MK, PAV_SC0000775.1_G150.1.MK, PAV_SC0001030.1_G170.1.MK, PAV_SC0001030.1_G210.1.MK, PAV_SC0001090.1_G090.1.MK, PAV_SC0001356.1_G020.1.MK, PAV_SC0001405.1_G1980.1.MK, PAV_SC0000208.1_G030.1.MK, PAV_SC0000351.1_G640.1.MK, PAV_SC0000395.1_G280.1.MK

Genes (61): NARA5, PFK5, PAV_SC0008314.1_G010.1.MK, PFK6, PAV_SC0001102.1_G240.1.MK, PAV_SC0000164.1_G350.1.MK, PAV_SC0000212.1_G1190.1.MK, PFK2, PAV_CO4016925.1_G010.1.BR, PAV_SC0000015.1_G140.1.MK, PAV_SC0003894.1_G010.1.MK, PAV_SC0001084.1_G010.1.MK, PAV_SC0002206.1_G110.1.MK, PAV_SC0000600.1_G630.1.MK, PAV_SC0000044.1_G840.1.MK, PAV_SC0000719.1_G990.1.MK, PAV_SC0007928.1_G010.1.MK, PDE345, PAV_SC0000175.1_G270.1.MK, PAV_SC0000363.1_G340.1.MK, PAV_SC0003283.1_G010.1.MK, PAV_SC0000087.1_G230.1.MK, PAV_SC0000087.1_G250.1.MK, PAV_SC0000087.1_G290.1.MK, TIM, PAV_SC0000251.1_G050.1.MK, PAV_SC0001583.1_G280.1.BR, TPI, PAV_SC0000554.1_G910.1.MK, PAV_SC0001080.1_G090.1.MK, PAV_SC0001240.1_G040.1.MK, GAPB, PAV_SC0000261.1_G180.1.MK, PAV_SC0000351.1_G490.1.MK, PAV_SC0003043.1_G090.1.MK, PAV_SC0004730.1_G020.1.MK, PAV_SC0000672.1_G110.1.MK, PAV_SC0000672.1_G120.1.MK, PAV_SC0000672.1_G130.1.MK, PAV_CO4005331.1_G010.1.BR, PAV_SC0000557.1_G1170.1.MK, PAV_SC0000051.1_G370.1.MK, PAV_SC0001699.1_G580.1.MK, PAV_SC0000062.1_G350.1.MK, PAV_SC0001102.1_G1150.1.MK, PAV_CO4012357.1_G010.1.BR, PAV_SC0000363.1_G160.1.MK, PAV_SC0000383.1_G1270.1.MK, PAV_SC0004971.1_G070.1.MK, PAV_SC0000659.1_G440.1.MK, PAV_SC0000672.1_G100.1.MK, PAV_SC0000762.1_G060.1.MK, PKP-ALPHA, PAV_SC0001030.1_G170.1.MK, PAV_SC0001030.1_G210.1.MK, PAV_SC0001090.1_G090.1.MK, PAV_SC0001356.1_G020.1.MK, PKP-BETA1, PAV_SC0000208.1_G030.1.MK, PAV_SC0000351.1_G640.1.MK, PAV_SC0000395.1_G280.1.MK
